Organism: Brachypodium distachyon
Source: MapMan bin assignment (PLAZA 5.0)

Genes assigned to this bin (1):
- LOC100846442 (U4/U6 small nuclear ribonucleoprotein PRP4-like protein)

MapMan bin: RNA processing > pre-mRNA splicing > U2-type-intron-specific major spliceosome > U4/U6 small nuclear ribonucleoprotein particle (snRNP) > protein factor (PRPF4)
Identifier: 16.2.1.3.2
Parent bin: RNA processing > pre-mRNA splicing > U2-type-intron-specific major spliceosome > U4/U6 small nuclear ribonucleoprotein particle (snRNP)
